MapMan bin: Phytohormone action > ethylene > perception and signal transduction > EIN2-stabilizing factor (MHZ3)
Species: Allium sativum
Database: MapMan bin assignment (PLAZA 5.0)
Identifier: 11.5.2.7
Parent bin: Phytohormone action > ethylene > perception and signal transduction

Genes assigned to this bin (2):
- Asa0G05260
- Asa5G00930
